Organism: Gordonia lacunae. Proteins placed by automatic annotation (unreviewed entries).

Member: enoyl-CoA hydratase (EC 4.2.1.17). Genes: CA982_08360 (A0A243QCH6)
  a (3S)-3-hydroxyacyl-CoA = a (2E)-enoyl-CoA + H2O [RHEA:16105]
  a 4-saturated-(3S)-3-hydroxyacyl-CoA = a (3E)-enoyl-CoA + H2O [RHEA:20724]
Member: enoyl-CoA hydratase (EC 4.2.1.17); 3-hydroxyacyl-CoA dehydrogenase (EC 1.1.1.35). Genes: CA982_16265 (A0A243Q7X6)
  a (3S)-3-hydroxyacyl-CoA = a (2E)-enoyl-CoA + H2O [RHEA:16105]
  a (3S)-3-hydroxyacyl-CoA + NAD(+) = a 3-oxoacyl-CoA + NADH + H(+) [RHEA:22432]
  a 4-saturated-(3S)-3-hydroxyacyl-CoA = a (3E)-enoyl-CoA + H2O [RHEA:20724]
Member: 3-hydroxyacyl-CoA dehydrogenase (EC 1.1.1.35). Genes: CA982_15800 (A0A2C9ZIK7)
  a (3S)-3-hydroxyacyl-CoA + NAD(+) = a 3-oxoacyl-CoA + NADH + H(+) [RHEA:22432]
Other members. Genes: CA982_07570 (A0A243QCB9)

Pathway: fatty acid beta-oxidation (lipid metabolism) in Gordonia lacunae.
